Subunit: CRIM1
Organism: Homo sapiens

Predicted complexes listed under this subunit:
KRABD3, ALG13, CRIM1 [hu.MAP3]
KRABD3, CRIM1 [hu.MAP2, hu.MAP3]